Chlorophyll degradation in Fusarium pseudograminearum CS3096

Class: Porphyrin-containing compound metabolism. Proteins placed by automatic annotation (unreviewed entries).

Other members. Genes: FPSE_05351 (K3UQB1)
